Protein biosynthesis > translation elongation > hypusination of eEF5 > deoxyhypusine hydroxylase
Galdieria sulphuraria, MapMan bin assignment (Mercator4 X4, Ensembl Plants 39)

Identifier: 17.4.6.2
Parent bin: Protein biosynthesis > translation elongation > hypusination of eEF5

Genes assigned to this bin (1):
- Gasu_14920 (deoxyhypusine monooxygenase)
